Vesicle trafficking > post-Golgi trafficking > clathrin coated vesicle (CCV) machinery > AP-4 vacuole cargo adaptor complex > medium subunit mu (AP4M)
Petunia axillaris, MapMan bin assignment (PLAZA 5.0)

Identifier: 22.3.1.5.3
Parent bin: Vesicle trafficking > post-Golgi trafficking > clathrin coated vesicle (CCV) machinery > AP-4 vacuole cargo adaptor complex

Genes assigned to this bin (1):
- Peaxi162Scf00979g00028
